Bacteriochlorophyll biosynthesis (light-independent) in Methylobacterium phyllostachyos

Class: Porphyrin-containing compound metabolism. Proteins placed by automatic annotation (unreviewed entries).

Member: ferredoxin:protochlorophyllide reductase (ATP-dependent) (EC 1.3.7.7). Genes: bchL (SAMN05216360_12028, A0A1H0IT97), bchB (SAMN05216360_12026, A0A1H0ITE8), bchN (SAMN05216360_12025, A0A1H0ITF0)
  chlorophyllide a + oxidized 2[4Fe-4S]-[ferredoxin] + 2 ADP + 2 phosphate = protochlorophyllide a + reduced 2[4Fe-4S]-[ferredoxin] + 2 ATP + 2 H2O [RHEA:28202]
Member: magnesium-protoporphyrin IX monomethyl ester (oxidative) cyclase (EC 1.14.13.81). Genes: acsF (SAMN05216360_12035, A0A1H0IU61)
  Mg-protoporphyrin IX 13-monomethyl ester + 3 NADPH + 3 O2 + 2 H(+) = 3,8-divinyl protochlorophyllide a + 3 NADP(+) + 5 H2O [RHEA:33235]
